L-valine biosynthesis in Carbonactinospora thermoautotrophica

Class: Amino-acid biosynthesis. Proteins placed by automatic annotation (unreviewed entries).

Sub-pathway: L-valine from pyruvate
Step 1 of 4: acetolactate synthase (EC 2.2.1.6). Genes: LI90_1246 (A0A132MP22), LI90_1245 (A0A132NCB2)
  2 pyruvate + H(+) = (2S)-2-acetolactate + CO2 [RHEA:25249]
Step 2 of 4: ketol-acid reductoisomerase (NADP(+)) (EC 1.1.1.86); ketol-acid reductoisomerase [NAD(P)(+)] (EC 1.1.1.383). Genes: ilvC (LI90_1247, A0A132MQB4)
  (2R)-2,3-dihydroxy-3-methylbutanoate + NADP(+) = (2S)-2-acetolactate + NADPH + H(+) [RHEA:22068]
  (2R,3R)-2,3-dihydroxy-3-methylpentanoate + NADP(+) = (S)-2-ethyl-2-hydroxy-3-oxobutanoate + NADPH + H(+) [RHEA:13493]
Step 3 of 4: dihydroxy-acid dehydratase (EC 4.2.1.9). Genes: ilvD (LI90_1242, A0A132N1P5)
  (2R,3R)-2,3-dihydroxy-3-methylpentanoate = (S)-3-methyl-2-oxopentanoate + H2O [RHEA:27694]
  (2R)-2,3-dihydroxy-3-methylbutanoate = 3-methyl-2-oxobutanoate + H2O [RHEA:24809]
Step 4 of 4: branched-chain-amino-acid transaminase (EC 2.6.1.42). Genes: LI90_1255 (A0A132N1N7)
  L-leucine + 2-oxoglutarate = 4-methyl-2-oxopentanoate + L-glutamate [RHEA:18321]
  L-isoleucine + 2-oxoglutarate = (S)-3-methyl-2-oxopentanoate + L-glutamate [RHEA:24801]
  L-valine + 2-oxoglutarate = 3-methyl-2-oxobutanoate + L-glutamate [RHEA:24813]
